One subsystem of 2781599.3 (emmamglass/ProbioticsAndWomensHealth), a genome-scale metabolic model of Streptococcus oriscaviae: 14 reactions and 21 genes.
The model file names no subsystems; reactions are grouped by the subsystem or pathway that their identifiers have in BiGG, VMH, KEGG or MetaCyc, so a group may be only a fragment of its pathway.
Identifiers like dex:HWD60_13890 are KEGG genes, often of other species, which seem to stand in for this genome's matching genes.

- (3S)-3-Hydroxyadipyl-CoA <=> 5-Carboxy-2-pentenoyl-CoA + H2O in the cytosol. 2,3-Dehydroadipyl-Coa Hydratase (EC 4.2.1.17), encoded by dex:HWD60_13890.
- (5Z)-7-carboxy-3-oxohept-5-enoyl-CoA + CoA <=> Acetyl-CoA + 5-Carboxy-2-pentenoyl-CoA in the cytosol. 3-oxo-5,6-dehydrosuberyl-CoA thiolase (EC 2.3.1.16), encoded by nfa:NFA_41970.
- NAD + CoA + Acetaldehyde <=> NADH + Acetyl-CoA + H+ in the cytosol. Acetaldehyde Dehydrogenase (Acetylating) (EC 1.2.1.10), encoded by ssq:SSUD9_0306.
- L-Glutamate + Phenylpyruvate <=> 2-Oxoglutarate + L-Phenylalanine in the cytosol. Phenylalanine Transaminase (EC 2.6.1.1, 2.6.1.5, 2.6.1.57), encoded by mdv:C5Q96_00430 or seqi:A6J79_07065 or tna:CTN_1319.
- 2-Oxepin-2(3H)-ylideneacetyl-CoA => 2-(1,2-Epoxy-1,2-dihydrophenyl)acetyl-CoA in the cytosol. 2-(1,2-Epoxy-1,2-Dihydrophenyl)Acetyl-Coa Isomerase (EC 5.3.3.18), encoded by nfa:NFA_41970.
- 2-Hydroxy-6-ketononatrienedioate + H2O => Oxopent-4-enoate + H+ + Fumarate in the cytosol. 2-hydroxy-6-ketononotrienedioate hydrolase (EC 3.7.1.-, 3.7.1.14), encoded by bww:bwei_1512 or bcu:BCAH820_3320.
- Oxopent-4-enoate + H2O <=> 4-Hydroxy-2-oxovalerate in the cytosol. 2-oxopent-4-enoate hydratase (EC 4.2.1.80), encoded by ebw:BWG_0239.
- 2-Hydroxy-6-oxonona-2,4-diene-1,9-dioate + H2O => Succinate + H+ + Oxopent-4-enoate in the cytosol. 2-Hydroxy-6-Oxonona-2,4-Diene-1,9-Dioate Succinylhydrolase (EC 3.7.1.-, 3.7.1.14), encoded by bww:bwei_1512 or bcu:BCAH820_3320.
- NAD + (3S)-3-Hydroxyadipyl-CoA <=> 3-Oxoadipyl-CoA + NADH + H+ in the cytosol. 3-Hydroxyadipyl-Coa Dehydrogenase (EC 1.1.1.157, 1.1.1.35), encoded by soi:I872_04630.
- 2-Phenylacetamide + H2O + H+ <=> NH3 + PACT in the cytosol. 2-phenylacetamide amidohydrolase (EC 3.5.1.4), encoded by fbt:D770_25305 or vei:Veis_0353 or lagg:B0E33_10030 or ssk:SSUD12_0288.
- PACT + ATP + CoA => Phenylacetyl-CoA + PPi + AMP + 2 H+ in the cytosol. Phenylacetate-Coa Ligase (EC 6.2.1.30), encoded by dba:Dbac_1405 or dov:DSCO28_35770 or dalk:DSCA_28400 or dwd:DSCW_47150.
- H2O + Phenylacetyl-CoA => 2-phenylacetate + CoA + H+ in the cytosol. R09840 (EC 3.1.2.-), encoded by obj:EIO64_00535.
- NADPH + O2 + H+ + Phenylacetyl-CoA => H2O + NADP + 2-(1,2-Epoxy-1,2-dihydrophenyl)acetyl-CoA in the cytosol. Phenylacetyl-Coa:Oxygen Oxidoreductase (1,2-Epoxidizing) (EC 1.14.13.149), encoded by far:ABE41_003835.
- Caffeoyl-CoA + S-Adenosyl-L-methionine <=> Feruloyl-CoA + S-Adenosyl-homocysteine + H+ in the cytosol. Caffeoyl-CoA O-methyltransferase (EC 2.1.1.104), encoded by cbae:COR50_09245.

Subsystem: Phenylalanine metabolism